Subunit: MEAF6
Organism: Homo sapiens

Predicted complexes listed under this subunit:
1. KAT6B, MEAF6 [hu.MAP2]
2. JADE3, MEAF6 [hu.MAP2]
3. EPC2, MEAF6, ING3 [hu.MAP2]
4. KAT6B, JADE3, MEAF6 [hu.MAP2]
5. BRD1, MEAF6, JADE2, ING4 [hu.MAP]
6. KAT7, BRD1, JADE1, KAT6B, ING5, JADE3, KAT6A, MEAF6, JADE2, BRPF3, ING4 [hu.MAP2]
7. KAT7, BRD1, BRPF1, JADE1, ING5, JADE3, KAT6A, MEAF6, JADE2, BRPF3, ING4 [hu.MAP3]
8. KAT7, BRD1, BRPF1, JADE1, KAT6B, ING5, JADE3, KAT6A, MEAF6, JADE2, BRPF3, ING4 [hu.MAP3]